CTP biosynthesis via de novo pathway in Ruoffia halotolerans

Class: Pyrimidine metabolism. Proteins placed by automatic annotation (unreviewed entries).

Sub-pathway: UDP from UMP (UMPK route)
Step 1 of 1: UMP kinase (EC 2.7.4.22). Genes: pyrH (HW423_06975, A0A839A6R7)
  UMP + ATP = UDP + ADP [RHEA:24400]

Sub-pathway: CTP from UDP
Step 2 of 2: CTP synthase (glutamine hydrolyzing) (EC 6.3.4.2). Genes: pyrG (HW423_03690, A0A839A5K7)
  UTP + L-glutamine + ATP + H2O = CTP + L-glutamate + ADP + phosphate + 2 H(+) [RHEA:26426]
  L-glutamine + H2O = L-glutamate + NH4(+) [RHEA:15889]
  UTP + NH4(+) + ATP = CTP + ADP + phosphate + 2 H(+) [RHEA:16597]
